Target: A0A8I6G4A8
Organism: Rattus norvegicus (translated from human by orthology)
Evidence: text mining, prediction, high-throughput screens or automatic expansion of pathway diagrams; not curated as such by hand
Identifier: A0A8I6G4A8

Text-mined or predicted regulation:
1. Transcription factors without a cited paper, each regulates transcription of A0A8I6G4A8: E2f4 [ARACNe-GTEx, PAZAR, DoRothEA confidence D]; Ets1, Fos, Foxa1, Gata3, Tfap2c [PAZAR, DoRothEA confidence D]